Glycerolipid metabolism - Vagococcus fluvialis
KEGG pathway vfv00561
Organism: Vagococcus fluvialis (Prokaryotes > Bacteria > Bacilli > Vagococcus)
Genes are placed on KEGG's reference pathway by orthology. The organism may not use every step.
Class: Metabolism > Lipid metabolism

Reactions
- 1-Acyl-sn-glycerol 3-phosphate => Phosphatidate. Phosphatidate + CoA <=> 1-Acyl-sn-glycerol 3-phosphate + Acyl-CoA (R02241, EC 2.3.1.51). Catalysed by 1-acyl-sn-glycerol-3-phosphate acyltransferase: K5K99_00465.
- Glycerol => sn-Glycerol 3-phosphate. ATP + Glycerol <=> ADP + sn-Glycerol 3-phosphate (R00847, EC 2.7.1.30). Catalysed by glycerol kinase: glpK (K5K99_00520).
- Acyl phosphate + sn-Glycerol 3-phosphate => 1-Acyl-sn-glycerol 3-phosphate. Acyl phosphate + sn-Glycerol 3-phosphate <=> 1-Acyl-sn-glycerol 3-phosphate + Orthophosphate (R12241, EC 2.3.1.275). Catalysed by acyl phosphate:glycerol-3-phosphate acyltransferase: plsY (K5K99_09115).
- 1,2-Diacyl-sn-glycerol => Phosphatidate. ATP + 1,2-Diacyl-sn-glycerol <=> ADP + Phosphatidate (R02240, EC 2.7.1.107). Catalysed by diacylglycerol kinase (ATP): K5K99_08830.
- Diglucosyldiacylglycerol => Glycerophosphoglycoglycerolipid. Phosphatidylglycerol + Diglucosyldiacylglycerol <=> 1,2-Diacyl-sn-glycerol + Glycerophosphoglycoglycerolipid (R05081, EC 2.7.8.20). Catalysed by lipoteichoic acid synthase: K5K99_09005.
- Digalactosyl-diacylglycerol => 1,2-Diacyl-3-beta-D-galactosyl-sn-glycerol. Digalactosyl-diacylglycerol + H2O <=> 1,2-Diacyl-3-beta-D-galactosyl-sn-glycerol + D-Galactose (R04470, EC 3.2.1.22). Catalysed by alpha-galactosidase: K5K99_02855.
- 1,2-Diacyl-sn-glycerol => 1,2-Diacyl-3-alpha-D-glucosyl-sn-glycerol. UDP-glucose + 1,2-Diacyl-sn-glycerol <=> UDP + 1,2-Diacyl-3-alpha-D-glucosyl-sn-glycerol (R10850, EC 2.4.1.337). Catalysed by 1,2-diacylglycerol 3-alpha-glucosyltransferase: K5K99_13045.
- alpha-Kojibiosyldiacylglycerol => Glycerophosphoglycoglycerolipid. Phosphatidylglycerol + alpha-Kojibiosyldiacylglycerol <=> 1,2-Diacyl-sn-glycerol + Glycerophosphoglycoglycerolipid (R10849, EC 2.7.8.20). Catalysed by lipoteichoic acid synthase: K5K99_09005.
- Glycerol <=> Glycerone. Glycerol + NAD+ <=> Glycerone + NADH + H+ (R01034, EC 1.1.1.6). Catalysed by glycerol dehydrogenase: K5K99_04835.
- Glycerone => Glycerone phosphate. Phosphoenolpyruvate + Glycerone <=> Pyruvate + Glycerone phosphate (R01012, EC 2.7.1.121). Catalysed by phosphoenolpyruvate---glycerone phosphotransferase subunit DhaK: dhaK (K5K99_04820); phosphoenolpyruvate---glycerone phosphotransferase subunit DhaL: dhaL (K5K99_04825); phosphoenolpyruvate---glycerone phosphotransferase subunit DhaM: K5K99_04830.
- D-Glyceraldehyde <=> D-Glycerate. D-Glyceraldehyde + NAD+ + H2O <=> D-Glycerate + NADH + H+ (R01752, EC 1.2.1.3). Catalysed by aldehyde dehydrogenase (NAD+): K5K99_11060, K5K99_11835.
- Acyl-[acyl-carrier protein] => Acyl phosphate. Acyl-[acyl-carrier protein] + Orthophosphate <=> Acyl phosphate + Acyl-carrier protein (R12240, EC 2.3.1.274). Catalysed by phosphate acyltransferase: plsX (K5K99_01130).
